Pyridoxal 5'-phosphate biosynthesis in Pyricularia oryzae 70-15

Class: Cofactor biosynthesis. Proteins placed by automatic annotation (unreviewed entries).

Member: pyridoxal 5'-phosphate synthase (glutamine hydrolyzing) (EC 4.3.3.6). Genes: MGG_05980 (G4N4K3)
  aldehydo-D-ribose 5-phosphate + D-glyceraldehyde 3-phosphate + L-glutamine = pyridoxal 5'-phosphate + L-glutamate + phosphate + 3 H2O + H(+) [RHEA:31507]
